L-tryptophan biosynthesis in Advenella incenata

Class: Amino-acid biosynthesis. Proteins placed by automatic annotation (unreviewed entries).

Sub-pathway: L-tryptophan from chorismate
Step 1 of 5: anthranilate synthase (EC 4.1.3.27). Genes: trpE (EV681_0702, A0A4Q7VR10)
  chorismate + L-glutamine = anthranilate + pyruvate + L-glutamate + H(+) [RHEA:21732]
Step 2 of 5: anthranilate phosphoribosyltransferase (EC 2.4.2.18). Genes: trpD (EV681_0700, A0A4Q7VR63)
  N-(5-phospho-beta-D-ribosyl)anthranilate + diphosphate = 5-phospho-alpha-D-ribose 1-diphosphate + anthranilate [RHEA:11768]
Step 3 of 5: phosphoribosylanthranilate isomerase (EC 5.3.1.24). Genes: trpF (EV681_4048, A0A4Q7V9C4)
  N-(5-phospho-beta-D-ribosyl)anthranilate = 1-(2-carboxyphenylamino)-1-deoxy-D-ribulose 5-phosphate [RHEA:21540]
Step 4 of 5: indole-3-glycerol-phosphate synthase (EC 4.1.1.48). Genes: trpC (EV681_0699, A0A4Q7VRQ5)
  1-(2-carboxyphenylamino)-1-deoxy-D-ribulose 5-phosphate + H(+) = (1S,2R)-1-C-(indol-3-yl)glycerol 3-phosphate + CO2 + H2O [RHEA:23476]
Step 5 of 5: tryptophan synthase (EC 4.2.1.20). Genes: trpA (EV681_2845, A0A4Q7VC42), trpB (EV681_2844, A0A4Q7VCH9), trpB (EV681_1772, A0A4Q7VTP3), trpA (EV681_1773, A0A4Q7VUE9)
  (1S,2R)-1-C-(indol-3-yl)glycerol 3-phosphate + L-serine = D-glyceraldehyde 3-phosphate + L-tryptophan + H2O [RHEA:10532]
